Carbamoyl phosphate degradation in Streptococcus criceti HS-6

Class: Metabolic intermediate metabolism. Proteins placed by automatic annotation (unreviewed entries).

Sub-pathway: CO(2) and NH(3) from carbamoyl phosphate
Step 1 of 1: carbamate kinase (EC 2.7.2.2). Genes: arcC (STRCR_0232, G5JNS0)
  hydrogencarbonate + NH4(+) + ATP = carbamoyl phosphate + ADP + H2O + H(+) [RHEA:10152]
